One subsystem of EMBL GEMs Chlorobium phaeovibrioides DSM 265, a genome-scale metabolic model of Chlorobium phaeovibrioides DSM 265: 6 reactions and 2 genes.
The model file names no subsystems; reactions are grouped by the subsystem or pathway that their identifiers have in BiGG, VMH, KEGG or MetaCyc, so a group may be only a fragment of its pathway.

1. Dehydroshikimate dehydratase, EC 4.2.1.118
   3-Dehydroshikimate → H2O + 3,4-Dihydroxybenzoate  (cytosol)

2. Protocatechuate 3 4 dioxygenase, EC 1.13.11.3
   O2 + 3,4-Dihydroxybenzoate → 2 H+ + Cis,cis-Butadiene-1,2,4-tricarboxylate  (cytosol)

3. MUCCY kt, EC 5.5.1.2
   H+ + Cis,cis-Butadiene-1,2,4-tricarboxylate → 4-Carboxymuconolactone  (cytosol)

4. 4CMLCL kt, EC 4.1.1.44
   H+ + 4-Carboxymuconolactone → CO2 + 5-Oxo-4,5-dihydrofuran-2-acetate  (cytosol)

5. 3-oxoadipate enol-lactone hydrolase, EC 3.1.1.24
   H2O + 5-Oxo-4,5-dihydrofuran-2-acetate → H+ + 3-Oxoadipate  (cytosol)
   Genes: WP_011889601.1 or WP_011889996.1

6. 3-oxoadipate CoA-transferase, EC 2.8.3.6
   Succinyl-CoA + 3-Oxoadipate → 3-Oxoadipyl-CoA + Succinate  (cytosol)

Genes: WP_011889601.1, WP_011889996.1

Subsystem: Aromatic Compounds Degradation, B Ketoadipate pathway